L-phenylalanine biosynthesis in Streptomyces hundungensis

Class: Amino-acid biosynthesis. Proteins placed by automatic annotation (unreviewed entries).

Sub-pathway: phenylpyruvate from prephenate
Step 1 of 1: prephenate dehydratase (EC 4.2.1.51). Genes: pheA (DWB77_03829, A0A387HCV5)
  prephenate + H(+) = 3-phenylpyruvate + CO2 + H2O [RHEA:21648]
